Nitrate reduction (denitrification) in Thalassospira mesophila

Class: Nitrogen metabolism. Proteins placed by automatic annotation (unreviewed entries).

Sub-pathway: dinitrogen from nitrate
Step 2 of 4: nitrite reductase (NO-forming) (EC 1.7.2.1). Genes: TMES_14675 (A0A1Y2L069)
  nitric oxide + Fe(III)-[cytochrome c] + H2O = Fe(II)-[cytochrome c] + nitrite + 2 H(+) [RHEA:15233]
Step 4 of 4: nitrous-oxide reductase (EC 1.7.2.4). Genes: nosZ (TMES_19480, A0A1Y2KVT6)
  N2 + 2 Fe(III)-[cytochrome c] + H2O = nitrous oxide + 2 Fe(II)-[cytochrome c] + 2 H(+) [RHEA:43108]
